# Cell cycle organisation > cytokinesis > preprophase microtubule organization > microtubule-associated protein (MOR1)

Organism: Quercus lobata
Source: MapMan bin assignment (PLAZA 5.0)

Genes assigned to this bin (1):
- MOR1 (ARM repeat superfamily protein)

Identifier: 13.4.1.1
Parent bin: Cell cycle organisation > cytokinesis > preprophase microtubule organization
